MapMan bin: Chromatin organisation > histone chaperone activities > CAF1 histone chaperone complex > component CAF1c/MSI
Species: Eragrostis curvula
Database: MapMan bin assignment (PLAZA 5.0)
Identifier: 12.2.1.3
Parent bin: Chromatin organisation > histone chaperone activities > CAF1 histone chaperone complex

Genes assigned to this bin (4):
EJB05_05478, EJB05_43724, EJB05_17245, EJB05_34694
